Organism: Janibacter melonis. Proteins placed by automatic annotation (unreviewed entries).

Member: phosphatidylglycerol--prolipoprotein diacylglyceryl transferase (EC 2.5.1.145). Genes: lgt (AWH69_12555, A0A176QBY3)
  L-cysteinyl-[prolipoprotein] + a 1,2-diacyl-sn-glycero-3-phospho-(1'-sn-glycerol) = an S-1,2-diacyl-sn-glyceryl-L-cysteinyl-[prolipoprotein] + sn-glycerol 1-phosphate + H(+) [RHEA:56712]

Pathway: lipoprotein biosynthesis (diacylglyceryl transfer) (protein modification) in Janibacter melonis.
